Organism: Lactiplantibacillus fabifermentans DSM 21115. Proteins placed by automatic annotation (unreviewed entries).

Member: N-acetylglucosaminyldiphosphoundecaprenol N-acetyl-beta-D-mannosaminyltransferase (EC 2.4.1.187). Genes: DY78_GL002007 (A0A0R2N9E9)
  UDP-N-acetyl-alpha-D-mannosamine + N-acetyl-alpha-D-glucosaminyl-di-trans,octa-cis-undecaprenyl diphosphate = N-acetyl-beta-D-mannosaminyl-(1->4)-N-acetyl-alpha-D-glucosaminyl di-trans,octa-cis-undecaprenyl diphosphate + UDP + H(+) [RHEA:16053]

Pathway: teichoic acid biosynthesis (cell wall biogenesis) in Lactiplantibacillus fabifermentans DSM 21115.
